desmosterolosis pathway
Ictidomys tridecemlineatus, Rat Genome Database Pathway Ontology annotations

A rare autosomal recessive disorder likely resulting from alteration in cholesterol metabolism. Desmosterol, a precursor of cholesterol, is present in elevated amounts.

Identifier: PW:0002106
Synonyms: desmosterolosis disease pathway
Parent terms: is a inborn error of lipid metabolism pathway
Evidence codes: ISO sequence orthology

Genes annotated directly: ISO from SMPDB (21):
- Acat2 (acetyl-CoA acetyltransferase 2)
- Cyp51a1 (cytochrome P450 family 51 subfamily A member 1)
- Dhcr24 (24-dehydrocholesterol reductase)
- Ebp (EBP cholestenol delta-isomerase)
- Fdft1 (farnesyl-diphosphate farnesyltransferase 1)
- Fdps (farnesyl diphosphate synthase)
- Ggps1 (geranylgeranyl diphosphate synthase 1)
- Hmgcr (3-hydroxy-3-methylglutaryl-CoA reductase)
- Hmgcs1 (3-hydroxy-3-methylglutaryl-CoA synthase 1)
- Hsd17b7 (hydroxysteroid 17-beta dehydrogenase 7)
- Idi1 (isopentenyl-diphosphate delta isomerase 1)
- Lss (lanosterol synthase)
- Msmo1 (methylsterol monooxygenase 1)
- Mvd (mevalonate diphosphate decarboxylase)
- Mvk (mevalonate kinase)
- Nsdhl (NAD(P) dependent 3-beta-hydroxysteroid dehydrogenase NSDHL)
- Pmvk (phosphomevalonate kinase)
- Sc5d (sterol-C5-desaturase)
- Soat1 (sterol O-acyltransferase 1)
- Sqle (squalene epoxidase)
- Tm7sf2 (transmembrane 7 superfamily member 2)
